ecModel_batch_curated (Yeast-Species-GEMs, ec_Komagataella_pastoris_GEM): Lysine degradation
Organism: Komagataella pastoris
17 reactions and 10 genes.

reaction | equation | compartment | EC | gene rule | PMID
r_0174: aldehyde dehydrogenase (acetylaldehyde, NAD) | acetaldehyde + H2O + NAD -> acetate + 2 H+ + NADH | mitochondrion | 1.2.1.5 | ALD4 | -
r_0175: aldehyde dehydrogenase (acetylaldehyde, NADP) | acetaldehyde + H2O + NADP(+) -> acetate + 2 H+ + NADPH | mitochondrion | 1.2.1.5 | ALD5 or ALD4 | -
r_0176: aldehyde dehydrogenase (indole-3-acetaldehyde, NAD) | H2O + indol-3-ylacetaldehyde + NAD -> 2 H+ + indole-3-acetate + NADH | mitochondrion | 1.2.1.5 | ALD4 | -
r_0178: aldehyde dehydrogenase (indole-3-acetaldehyde, NADP) | H2O + indol-3-ylacetaldehyde + NADP(+) -> 2 H+ + indole-3-acetate + NADPH | mitochondrion | 1.2.1.5 | ALD5 or ALD4 | -
r_0201: Aminobutyraldehyde dehydrogenase | 4-aminobutanal + H2O + NAD -> gamma-aminobutyrate + 2 H+ + NADH | mitochondrion | 1.2.1.5 | ALD4 | -
r_0989: saccharopine dehydrogenase (NADP, L-glutamate forming) | H+ + L-allysine + L-glutamate + NADPH -> H2O + L-saccharopine + NADP(+) | cytoplasm | 1.5.1.10 | LYS9 | -
r_0988No1: saccharopine dehydrogenase (NAD, L-lysine forming) (No1) | H2O + L-saccharopine + NAD + 1.4775e-05 prot_C4QX51 -> 2-oxoglutarate + H+ + L-lysine + NADH | cytoplasm | - | LYS1 | -
r_0173: aldehyde dehydrogenase (acetaldehyde, NADP) | acetaldehyde + H2O + NADP(+) -> acetate + 2 H+ + NADPH | cytoplasm | 1.2.1.4 | ALD6 | -
r_0177: aldehyde dehydrogenase (indole-3-acetaldehyde, NADP) | H2O + indol-3-ylacetaldehyde + NADP(+) -> 2 H+ + indole-3-acetate + NADPH | cytoplasm | 1.2.1.4 | ALD6 | -
r_1023No1: succinate-semialdehyde dehydrogenase (NADP) (No1) | H2O + NADP(+) + succinic semialdehyde + 1.2291e-05 prot_C4QV06 -> 2 H+ + NADPH + succinate | cytoplasm | - | UGA2 | -
r_0103: acetyl-CoA C-acetyltransferase | 2 acetyl-CoA -> acetoacetyl-CoA + CoA | cytoplasm | 2.3.1.9 | C4QY22_KOMPG | -
r_0103_REV: acetyl-CoA C-acetyltransferase (reversible) | acetoacetyl-CoA + CoA -> 2 acetyl-CoA | cytoplasm | 2.3.1.9 | C4QY22_KOMPG | -
r_0104: acetyl-CoA C-acetyltransferase | 2 acetyl-CoA -> acetoacetyl-CoA + CoA | mitochondrion | 2.3.1.9 | C4QY22_KOMPG | -
r_0104_REV: acetyl-CoA C-acetyltransferase (reversible) | acetoacetyl-CoA + CoA -> 2 acetyl-CoA | mitochondrion | 2.3.1.9 | C4QY22_KOMPG | -
r_0505No1: glycine-cleavage complex (lipoamide) (No1) | dihydrolipoamide [mitochondrion] + NAD [mitochondrion] + 3.0899e-07 prot_C4QV80 [cytoplasm] + 3.0899e-07 prot_C4QZL6 [cytoplasm] + 3.0899e-07 prot_C4R312 [cytoplasm] -> H+ [mitochondrion] + lipoamide [mitochondrion] + NADH [mitochondrion] | several | - | KGD2 and LPD1 and KGD1 | -
r_0832No1: oxoglutarate dehydrogenase (lipoamide) (No1) | 2-oxoglutarate [mitochondrion] + H+ [mitochondrion] + lipoamide [mitochondrion] + 4.2801e-07 prot_C4QV80 [cytoplasm] + 4.2801e-07 prot_C4QZL6 [cytoplasm] + 4.2801e-07 prot_C4R312 [cytoplasm] -> CO2 [mitochondrion] + S(8)-succinyldihydrolipoamide [mitochondrion] | several | - | KGD2 and LPD1 and KGD1 | -
r_0831No1: oxoglutarate dehydrogenase (dihydrolipoamide S-succinyltransferase) (No1) | CoA [mitochondrion] + S(8)-succinyldihydrolipoamide [mitochondrion] + 3.0899e-07 prot_C4QV80 [cytoplasm] + 3.0899e-07 prot_C4QZL6 [cytoplasm] + 3.0899e-07 prot_C4R312 [cytoplasm] -> dihydrolipoamide [mitochondrion] + succinyl-CoA [mitochondrion] | several | - | KGD2 and LPD1 and KGD1 | -

Genes: C4QY22_KOMPG, ALD6, ALD4, ALD5, LYS9, KGD2, LPD1, KGD1, LYS1, UGA2